Pathway: Nicotinate and nicotinamide metabolism - Pseudomonas fuscovaginae
KEGG pathway pfuv00760
Organism: Pseudomonas fuscovaginae (Prokaryotes > Bacteria > other Gammaproteobacteria > Pseudomonas)
Projected from a reference pathway through KEGG orthologs, so not all of it need apply to this organism.
Only part of this genome's gene assignments is listed here.
Class: Metabolism > Metabolism of cofactors and vitamins

NAD biosynthesis, aspartate => quinolinate => NAD (module M00115, complete in this genome)
(1) L-Aspartate => Iminoaspartate. L-Aspartate + Oxygen <=> Iminoaspartate + Hydrogen peroxide (R00481, EC 1.4.3.16). Catalysed by L-aspartate oxidase: nadB (NLK61_06980).
(2) Iminoaspartate => Quinolinate. Quinolinate + 2 H2O + Orthophosphate <=> Iminoaspartate + Glycerone phosphate (R04292, EC 2.5.1.72). Catalysed by quinolinate synthase: nadA (NLK61_21195).
(3) Quinolinate => Nicotinate D-ribonucleotide. Nicotinate D-ribonucleotide + Diphosphate + CO2 <=> Quinolinate + 5-Phospho-alpha-D-ribose 1-diphosphate (R03348, EC 2.4.2.19). Catalysed by nicotinate-nucleotide pyrophosphorylase (carboxylating): nadC (NLK61_08830).
(4) Nicotinate D-ribonucleotide <=> Deamino-NAD+. ATP + Nicotinate D-ribonucleotide <=> Diphosphate + Deamino-NAD+ (R03005, EC 2.7.7.18). Catalysed by nicotinate-nucleotide adenylyltransferase: nadD (NLK61_09770).
(5) Deamino-NAD+ => NAD+. ATP + Deamino-NAD+ + Ammonia <=> AMP + Diphosphate + NAD+ (R00189, EC 6.3.1.5). Catalysed by NAD+ synthase: nadE (NLK61_00205), nadE (NLK61_10590).

Further reactions
  Nicotinate D-ribonucleotide <=> Nicotinate. Nicotinate D-ribonucleotide + Diphosphate + ADP + Orthophosphate <=> Nicotinate + 5-Phospho-alpha-D-ribose 1-diphosphate + ATP + H2O + H+ (R01724, EC 6.3.4.21). Catalysed by nicotinate phosphoribosyltransferase: pncB (NLK61_00210), pncB (NLK61_10585).
  Nicotinate D-ribonucleotide => Nicotinate D-ribonucleoside. Nicotinate D-ribonucleotide + H2O <=> Nicotinate D-ribonucleoside + Orthophosphate (R03346, EC 3.1.3.5). Catalysed by 5'/3'-nucleotidase: surE (NLK61_02950), surE (NLK61_07175).
  Deamino-NAD+ => Nicotinate D-ribonucleotide. Deamino-NAD+ + H2O <=> AMP + Nicotinate D-ribonucleotide (R03004, EC 3.6.1.22, 3.6.1.9). Catalysed by NAD+ diphosphatase: nudC (NLK61_03845); nucleoside triphosphate diphosphatase: mazG (NLK61_20330).
  NAD+ => Nicotinamide D-ribonucleotide. NAD+ + H2O <=> AMP + Nicotinamide D-ribonucleotide (R00103, EC 3.6.1.22, 3.6.1.9). Catalysed by NAD+ diphosphatase: nudC; nucleoside triphosphate diphosphatase: mazG.
  Nicotinamide D-ribonucleotide <=> NAD+. ATP + Nicotinamide D-ribonucleotide <=> Diphosphate + NAD+ (R00137, EC 2.7.7.18). Catalysed by nicotinate-nucleotide adenylyltransferase: nadD.
  NAD+ <=> NADP+. NADPH + NAD+ <=> NADP+ + NADH (R00112, EC 1.6.1.1). Catalysed by NAD(P) transhydrogenase: sthA (NLK61_22920).
  Nicotinamide D-ribonucleotide => Nicotinamide-beta-riboside. Nicotinamide D-ribonucleotide + H2O <=> Nicotinamide-beta-riboside + Orthophosphate (R02323, EC 3.1.3.5). Catalysed by 5'/3'-nucleotidase: surE.

Modules complete in this genome
  NAD biosynthesis, aspartate => quinolinate => NAD (M00115)
